N(7)-methylguanine-tRNA biosynthesis in Fructilactobacillus sanfranciscensis TMW 1.1304

Class: tRNA modification. Proteins placed by automatic annotation (unreviewed entries).

Member: tRNA (guanine(46)-N(7))-methyltransferase (EC 2.1.1.33). Genes: trmB (LSA_06060, G2KW54)
  guanosine(46) in tRNA + S-adenosyl-L-methionine = N(7)-methylguanosine(46) in tRNA + S-adenosyl-L-homocysteine [RHEA:42708]
